Alanine, aspartate and glutamate metabolism - Algoriphagus sanaruensis
KEGG pathway alm00250
Organism: Algoriphagus sanaruensis (Prokaryotes > Bacteria > Bacteroidota > Algoriphagus)
Genes are placed on KEGG's reference pathway by orthology. The organism may not use every step.
Class: Metabolism > Amino acid metabolism

## Reactions
- Succinate semialdehyde => Succinate. Succinate semialdehyde + NAD+ + H2O <=> Succinate + NADH + H+ (R00713, EC 1.2.1.16). Catalysed by succinate-semialdehyde dehydrogenase / glutarate-semialdehyde dehydrogenase: AO498_06450.
- Succinate semialdehyde => Succinate. Succinate semialdehyde + NADP+ + H2O <=> Succinate + NADPH + H+ (R00714, EC 1.2.1.16, 1.2.1.79). Catalysed by succinate-semialdehyde dehydrogenase / glutarate-semialdehyde dehydrogenase: AO498_06450.
- L-Glutamate <=> Ammonia + 2-Oxoglutarate. L-Glutamate + NAD+ + H2O <=> 2-Oxoglutarate + Ammonia + NADH + H+ (R00243, EC 1.4.1.3). Catalysed by glutamate dehydrogenase (NAD(P)+): AO498_05280.
- L-Glutamate <=> Ammonia + 2-Oxoglutarate. L-Glutamate + NADP+ + H2O <=> 2-Oxoglutarate + Ammonia + NADPH + H+ (R00248, EC 1.4.1.13, 1.4.1.3). Catalysed by glutamate dehydrogenase (NAD(P)+): AO498_05280; glutamate synthase (NADPH) large chain: AO498_01935; glutamate synthase (NADPH) small chain: gltD (AO498_01940).
- L-Glutamine + 2-Oxoglutarate => L-Glutamate. 2 L-Glutamate + NADP+ <=> L-Glutamine + 2-Oxoglutarate + NADPH + H+ (R00114, EC 1.4.1.13). Catalysed by glutamate synthase (NADPH) large chain: AO498_01935; glutamate synthase (NADPH) small chain: gltD.
- L-Glutamate => L-Glutamine. ATP + L-Glutamate + Ammonia <=> ADP + Orthophosphate + L-Glutamine (R00253, EC 6.3.1.2). Catalysed by glutamine synthetase: AO498_09145.
- L-Glutamine => Ammonia + L-Glutamate. L-Glutamine + H2O <=> L-Glutamate + Ammonia (R00256, EC 6.3.5.5). Catalysed by carbamoyl-phosphate synthase large subunit: AO498_04415; carbamoyl-phosphate synthase small subunit: AO498_05665.
- L-Glutamine => Carbamoyl phosphate. 2 ATP + L-Glutamine + HCO3- + H2O <=> 2 ADP + Orthophosphate + L-Glutamate + Carbamoyl phosphate (R00575, EC 6.3.5.5). Catalysed by carbamoyl-phosphate synthase large subunit: AO498_04415; carbamoyl-phosphate synthase small subunit: AO498_05665.
- 2-Oxoglutaramate => 2-Oxoglutarate. 2-Oxoglutaramate + H2O <=> 2-Oxoglutarate + Ammonia (R00269, EC 3.5.1.3). Catalysed by omega-amidase: AO498_00385.
- L-Glutamine => D-Glucosamine 6-phosphate. L-Glutamine + D-Fructose 6-phosphate <=> L-Glutamate + D-Glucosamine 6-phosphate (R00768, EC 2.6.1.16). Catalysed by glutamine---fructose-6-phosphate transaminase (isomerizing): AO498_03940.
- L-Glutamine => 5-Phosphoribosylamine. 5-Phosphoribosylamine + Diphosphate + L-Glutamate <=> L-Glutamine + 5-Phospho-alpha-D-ribose 1-diphosphate + H2O (R01072, EC 2.4.2.14). Catalysed by amidophosphoribosyltransferase: AO498_08350.
- (S)-1-Pyrroline-5-carboxylate <=> L-Glutamate. (S)-1-Pyrroline-5-carboxylate + NAD+ + 2 H2O <=> L-Glutamate + NADH + H+ (R00707, EC 1.2.1.88). Catalysed by 1-pyrroline-5-carboxylate dehydrogenase: AO498_16410.
- (S)-1-Pyrroline-5-carboxylate <=> L-Glutamate. (S)-1-Pyrroline-5-carboxylate + NADP+ + 2 H2O <=> L-Glutamate + NADPH + H+ (R00708, EC 1.2.1.88). Catalysed by 1-pyrroline-5-carboxylate dehydrogenase: AO498_16410.
- L-Alanine <=> Pyruvate. L-Alanine + 2-Oxoglutarate <=> Pyruvate + L-Glutamate (R00258, EC 2.6.1.2). Catalysed by alanine-synthesizing transaminase: AO498_00160.
- Pyruvate => L-Alanine. L-Alanine + NAD+ + H2O <=> Pyruvate + Ammonia + NADH + H+ (R00396, EC 1.4.1.1). Catalysed by alanine dehydrogenase: AO498_08150, AO498_09880.
- 2-Oxosuccinamate => Oxaloacetate. 2-Oxosuccinamate + H2O <=> Oxaloacetate + Ammonia (R00348, EC 3.5.1.3). Catalysed by omega-amidase: AO498_00385.
- L-Aspartate <=> Oxaloacetate. L-Aspartate + 2-Oxoglutarate <=> Oxaloacetate + L-Glutamate (R00355, EC 2.6.1.1). Catalysed by aspartate aminotransferase: AO498_00600.
- L-Asparagine => L-Aspartate. L-Asparagine + H2O <=> L-Aspartate + Ammonia (R00485, EC 3.5.1.1). Catalysed by L-asparaginase: AO498_16045.
- L-Aspartate <=> L-Asparagine. ATP + L-Aspartate + L-Glutamine + H2O <=> AMP + Diphosphate + L-Asparagine + L-Glutamate (R00578, EC 6.3.5.4). Catalysed by asparagine synthase (glutamine-hydrolysing): AO498_14005, AO498_14060, AO498_03010.
- L-Aspartate => N6-(1,2-Dicarboxyethyl)-AMP. GTP + IMP + L-Aspartate <=> GDP + Orthophosphate + N6-(1,2-Dicarboxyethyl)-AMP (R01135, EC 6.3.4.4). Catalysed by adenylosuccinate synthase: AO498_08000.
- N6-(1,2-Dicarboxyethyl)-AMP => Fumarate. N6-(1,2-Dicarboxyethyl)-AMP <=> Fumarate + AMP (R01083, EC 4.3.2.2). Catalysed by adenylosuccinate lyase: AO498_15425.
- L-Aspartate => N-Carbamoyl-L-aspartate. Carbamoyl phosphate + L-Aspartate <=> Orthophosphate + N-Carbamoyl-L-aspartate (R01397, EC 2.1.3.2). Catalysed by aspartate carbamoyltransferase catalytic subunit: AO498_15355.
- L-Aspartate => N-(L-Arginino)succinate. ATP + L-Citrulline + L-Aspartate <=> AMP + Diphosphate + N-(L-Arginino)succinate (R01954, EC 6.3.4.5). Catalysed by argininosuccinate synthase: AO498_11160.
- N-(L-Arginino)succinate => Fumarate. N-(L-Arginino)succinate <=> Fumarate + L-Arginine (R01086, EC 4.3.2.1). Catalysed by argininosuccinate lyase: AO498_11130.
